Circadian rhythm

Organism: Cynara cardunculus var. scolymus
Source: Plant Reactome R-CCD-8933811; GO: circadian rhythm (GO:0007623)

Inferred computationally, by protein orthology, from the curated rice pathway; names of forms and residue numbers follow that pathway's proteins.

Steps (the source gives no order; links and order are inferred where one step's product is used by another):

1. Expression of PRR95
Outputs: Ccrd_017108
Compartment: nucleoplasm
Followed by: step 2

2. Expression of CCA1
Outputs: Ccrd_006912
Compartment: nucleoplasm
Activated by: CK2 alpha:CK2 beta | PIF3:PHYA
Negative regulators: Homologues of PRR73 | Ccrd_017108 | Ccrd_002092
Where:
  CK2 alpha:CK2 beta = complex of Homologues of CK2 beta, Homologues of CK2 alpha
  Homologues of CK2 beta = any of Ccrd_026303, Ccrd_021200, Ccrd_002688, Ccrd_000746
  Homologues of CK2 alpha = any of Ccrd_012710, Ccrd_005500
  Homologues of PRR73 = any of Ccrd_011851, Ccrd_012080, Ccrd_016696
  PIF3:PHYA = complex of Ghost homologue of PIF3, Ccrd_010451
Followed by: step 4, step 3

3. Phosphorylation of CCA1
Ccrd_006912 + ATP → ADP + phosphorylated Ccrd_006912
Compartment: nucleoplasm
Enzyme or catalyst: CK2 alpha:CK2 beta, protein serine/threonine kinase activity (EC 2.7.11.-)
Followed by: step 4

4. Expression of PRR1/TOC1
Outputs: Homologues of TOC1
Compartment: nucleoplasm
Negative regulators: Ccrd_006912
Where:
  Homologues of TOC1 = any of Ccrd_023268, Ccrd_022914
Followed by: step 5, step 6

5. Expression of CHE
Outputs: Ccrd_002092
Compartment: nucleoplasm
Negative regulators: Homologues of TOC1
Followed by: step 2

6. ubiquitin mediated degradation of TOC1
Inputs: Homologues of TOC1
Compartment: nucleoplasm
Negative regulators: ZTL:GI
Where:
  ZTL:GI = complex of Ccrd_026010, Ghost homologue of OsGI

7. conversion of active PHYA into inactive PHYA
Ccrd_010451 (active) → Ccrd_010451 (inactive)
Compartment: cytosol
Followed by: step 9, step 8

8. conversion of inactive PHYA into active PHYA
Ccrd_010451 (inactive) → Ccrd_010451 (active)
Compartment: cytosol
Followed by: step 9, step 7

9. translocation of PHYA from cytosol to nucleoplasm
Ccrd_010451 [cytosol] → Ccrd_010451 [nucleoplasm]

10. conversion of active PHYB into inactive PHYB
Homologues of PrB (active) → Homologues of PrB (inactive)
Compartment: cytosol
Activated by: Far-red light
Where:
  Homologues of PrB = any of Ccrd_021987, Ccrd_007778
  Far-red light = photon
Followed by: step 12, step 11

11. conversion of inactive PHYB into active PHYB
Homologues of PrB (inactive) → Homologues of PrB (active)
Compartment: cytosol
Activated by: Red light
Where:
  Red light = photon
Followed by: step 12, step 10

12. translocation of PHYB from cytosol to nucleoplasm
Homologues of PrB [cytosol] → Homologues of PfrB [nucleoplasm]
Where:
  Homologues of PfrB = any of Ccrd_021987, Ccrd_007778

13. Activation of CRY
Outputs: CRY
Compartment: nucleoplasm
Activated by: Blue light
Where:
  CRY = any of Homologues of CRY1, Ccrd_006567
  Homologues of CRY1 = any of Ccrd_023222, Ccrd_014353
  Blue light = photon
Followed by: step 14

14. Formation of COP1:SPA1 complex
Homologues of COP1 + Homologues of SPA1 → COP1:SPA1
Compartment: nucleoplasm
Negative regulators: CRY
Where:
  Homologues of COP1 = any of Ccrd_004869, Ccrd_012215, Ccrd_001018
  Homologues of SPA1 = any of Ccrd_006890, Ccrd_006151, Ccrd_002582
  COP1:SPA1 = complex of Homologues of COP1, Homologues of SPA1
Followed by: step 15

15. ubiquitin mediated degradation of HY5
Inputs: Ccrd_007702
Compartment: nucleoplasm
Negative regulators: COP1:SPA1

Participating genes (28): Ccrd_000746, Ccrd_001018, Ccrd_002092, Ccrd_002582, Ccrd_002688, Ccrd_004869, Ccrd_005500, Ccrd_006151, Ccrd_006567, Ccrd_006890, Ccrd_006912, Ccrd_007702, Ccrd_007778, Ccrd_010451, Ccrd_011851, Ccrd_012080, Ccrd_012215, Ccrd_012710, Ccrd_014353, Ccrd_016696, Ccrd_017108, Ccrd_021200, Ccrd_021987, Ccrd_022914, Ccrd_023222, Ccrd_023268, Ccrd_026010, Ccrd_026303